A0A8I5Y5V8
Organism: Rattus norvegicus (translated from human by orthology)
Identifier: A0A8I5Y5V8

Regulation collected from pathway and interaction resources:
1. Bfar (Bifunctional apoptosis regulator) inhibits A0A8I5Y5V8 [SIGNOR; PMID 21068390]
2. A0A8I5ZMQ8 induces transcription of A0A8I5Y5V8 [DoRothEA-A, ENCODE-proximal, ORegAnno, PAZAR, DoRothEA confidence A; PMID 22951020]
3. Klf10 induces transcription of A0A8I5Y5V8 [ExTRI, NTNU.Curated; PMID 21262377]
4. Binding partners, no direction known: A0A8I6AJ02 [BioGRID, HINT, HPRD, MPPI; PMID 9660918, 33961781]; Rnf185 [HINT, HuRI, IntAct; PMID 33961781, 32296183]; Scn3b [HuRI, IntAct; PMID 32296183]